Organism: Paenibacillus algicola. Proteins placed by automatic annotation (unreviewed entries).

Sub-pathway: malonyl-CoA from acetyl-CoA
Step 1 of 1: biotin carboxylase (EC 6.3.4.14). Genes: E6C60_1751 (A0A4P8XIN9)
  N(6)-biotinyl-L-lysyl-[protein] + hydrogencarbonate + ATP = N(6)-carboxybiotinyl-L-lysyl-[protein] + ADP + phosphate + H(+) [RHEA:13501]
Step 1 of 1: acetyl-CoA carboxytransferase (EC 2.1.3.15). Genes: accA (E6C60_2862, A0A4P8XMA4), accD (E6C60_2863, A0A4V1G461)
  N(6)-carboxybiotinyl-L-lysyl-[protein] + acetyl-CoA = N(6)-biotinyl-L-lysyl-[protein] + malonyl-CoA [RHEA:54728]

Pathway: malonyl-CoA biosynthesis (lipid metabolism) in Paenibacillus algicola.
